External stimuli response > gravity > sensing and signalling
Oropetium thomaeum, MapMan bin assignment (PLAZA 5.0)

Identifier: 26.3.1
Parent bin: External stimuli response > gravity
Child terms with annotated genes: External stimuli response > gravity > sensing and signalling > ubiquitin protein ligase (SGR9) (1); External stimuli response > gravity > sensing and signalling > signalling protein factor (LAZY) (3); External stimuli response > gravity > sensing and signalling > regulatory protein factor (RLD) (2); External stimuli response > gravity > sensing and signalling > transcription factor (SHR) (1); External stimuli response > gravity > sensing and signalling > transcription factor (SCR) (1); External stimuli response > gravity > sensing and signalling > ubiquitin protein ligase (WAV3) (1); External stimuli response > gravity > sensing and signalling > signalling protein factor (ARG1) (3)

External stimuli response > gravity > sensing and signalling > ubiquitin protein ligase (SGR9) (1):
Ot_Chr5_g05107

External stimuli response > gravity > sensing and signalling > signalling protein factor (LAZY) (3):
Ot_Chr2_gn33046 Ot_Chr4_g19793 Ot_Chr7_g16824

External stimuli response > gravity > sensing and signalling > regulatory protein factor (RLD) (2):
Ot_Chr3_g10027, Ot_Chr5_g15263

External stimuli response > gravity > sensing and signalling > transcription factor (SHR) (1):
Ot_Chr7_g16688

External stimuli response > gravity > sensing and signalling > transcription factor (SCR) (1):
Ot_Chr2_g22102

External stimuli response > gravity > sensing and signalling > ubiquitin protein ligase (WAV3) (1):
Ot_Chr6_g23771

External stimuli response > gravity > sensing and signalling > signalling protein factor (ARG1) (3):
Ot_Chr1_g04160, Ot_Chr2_g15936, Ot_Chr3_g26739
